# Multi-process regulation > pyrophosphate homeostasis > proton-translocating pyrophosphatase (VHP1)

Organism: Lactuca sativa
Source: MapMan bin assignment (PLAZA 5.0)

Genes assigned to this bin (5):
Lsat_1_v5_gn_1_31341, Lsat_1_v5_gn_4_87321, Lsat_1_v5_gn_5_93000, Lsat_1_v5_gn_7_44581, Lsat_1_v5_gn_8_62740

Identifier: 27.6.3
Parent bin: Multi-process regulation > pyrophosphate homeostasis
